One subsystem of EMBL GEMs Pseudoalteromonas rubra SCSIO 6842, a genome-scale metabolic model of Pseudoalteromonas rubra SCSIO 6842: 4 reactions and 6 genes.
The model file names no subsystems; reactions are grouped by the subsystem or pathway that their identifiers have in BiGG, VMH, KEGG or MetaCyc, so a group may be only a fragment of its pathway.

1. Methylglyoxal synthase, EC 4.2.3.3
   Dihydroxyacetone phosphate -> Methylglyoxal + Phosphate  (cytosol)
   Genes: WP_058795995.1 (can also be spontaneous)

2. Aldose reductase (methylglyoxal), EC 1.1.1.-
   H+ + Methylglyoxal + NADPH -> Acetol + NADP+  (cytosol)
   Genes: WP_058796624.1

3. Lactoylglutathione lyase, EC 4.4.1.5
   Reduced glutathione + Methylglyoxal -> (R)-S-Lactoylglutathione  (cytosol)
   Genes: WP_058795281.1 or WP_058796418.1

4. Hydroxyacylglutathione hydrolase, EC 3.1.2.6
   H2O + (R)-S-Lactoylglutathione -> Reduced glutathione + H+ + D-Lactate  (cytosol)
   Genes: WP_049865654.1 or WP_058796079.1

Genes: WP_058796624.1, WP_049865654.1, WP_058796079.1, WP_058795281.1, WP_058796418.1, WP_058795995.1

Subsystem: Methylglyoxal Metabolism